A KEGG organism pathway
Organism: Franconibacter pulveris (Prokaryotes > Bacteria > Enterobacteria > Franconibacter)
Derived from the reference map by orthology, which does not show that the pathway is active here.

[Reaction sequence 1]
Step 1: D-Glucose 1-phosphate => ADP-glucose. ATP + D-Glucose 1-phosphate <=> Diphosphate + ADP-glucose (R00948, EC 2.7.7.27). Catalysed by glucose-1-phosphate adenylyltransferase: glgC (ACBV55_21290).
Step 2: ADP-glucose => Amylose. ADP-glucose + Amylose <=> ADP + Amylose (R02421, EC 2.4.1.21). Catalysed by starch synthase: glgA (ACBV55_21285).
Step 3: Amylose <=> Starch (R02110, EC 2.4.1.18). Catalysed by 1,4-alpha-glucan branching enzyme: glgB (ACBV55_21300).
Step 4: Starch => Maltodextrin. Starch + n H2O <=> (n+1) Maltodextrin (R11261, EC 3.2.1.68). Catalysed by isoamylase: glgX (ACBV55_11215).
Step 5: Maltodextrin <=> 1-alpha-D-[(1->4)-alpha-D-Glucosyl](n-1)-alpha-D-glucopyranoside (R01824, EC 5.4.99.15). Catalysed by (1->4)-alpha-D-glucan 1-alpha-D-glucosylmutase: treY (ACBV55_11210).
Step 6: 1-alpha-D-[(1->4)-alpha-D-Glucosyl](n-1)-alpha-D-glucopyranoside => alpha,alpha-Trehalose. 1-alpha-D-[(1->4)-alpha-D-Glucosyl](n-1)-alpha-D-glucopyranoside + H2O <=> alpha,alpha-Trehalose + Maltodextrin (R11256, EC 3.2.1.141). Catalysed by maltooligosyltrehalose trehalohydrolase: treZ (ACBV55_11205).

[Reaction sequence 2]
Step 1: Starch => D-Glucose 1-phosphate. Starch + Orthophosphate <=> Amylose + D-Glucose 1-phosphate (R02111, EC 2.4.1.1). Catalysed by glycogen phosphorylase: ACBV55_12095, malP (ACBV55_21245), glgP (ACBV55_21280); 4-alpha-glucanotransferase: malQ (ACBV55_21240); glycogen debranching enzyme: glgX (ACBV55_21295).
Step 2: D-Glucose 1-phosphate <=> D-Glucose 6-phosphate (R08639, EC 5.4.2.2). Catalysed by phosphoglucomutase: pgm (ACBV55_06210).

[Further reactions]
* D-Glucose 1-phosphate => UDP-glucose. UTP + D-Glucose 1-phosphate <=> Diphosphate + UDP-glucose (R00289, EC 2.7.7.9). Catalysed by UTP--glucose-1-phosphate uridylyltransferase: galU (ACBV55_09780), galF (ACBV55_15100).
* D-Glucose => D-Glucose 6-phosphate. ATP + D-Glucose <=> ADP + D-Glucose 6-phosphate (R00299, EC 2.7.1.2). Catalysed by glucokinase: glk (ACBV55_16490); glucokinase: ACBV55_11890.
* alpha,alpha-Trehalose => D-Glucose. alpha,alpha-Trehalose + H2O <=> 2 D-Glucose (R00010, EC 3.2.1.28). Catalysed by alpha,alpha-trehalase: treA (ACBV55_08935), ACBV55_11295.
* beta-D-Glucose 1-phosphate <=> D-Glucose 6-phosphate (R11310, EC 5.4.2.6). Catalysed by beta-phosphoglucomutase: pgmB (ACBV55_10165).
* D-Glucose 6-phosphate <=> D-Fructose 6-phosphate (R00771, EC 5.3.1.9). Catalysed by glucose-6-phosphate isomerase: pgi (ACBV55_01365).
* UDP-glucose + D-Glucose 6-phosphate => alpha,alpha'-Trehalose 6-phosphate. UDP-glucose + alpha-D-Glucose 6-phosphate <=> UDP + alpha,alpha'-Trehalose 6-phosphate (R02737, EC 2.4.1.15). Catalysed by trehalose 6-phosphate synthase: ACBV55_11070, otsA (ACBV55_14115).
* alpha,alpha'-Trehalose 6-phosphate => D-Glucose + D-Glucose 6-phosphate. H2O + alpha,alpha'-Trehalose 6-phosphate <=> D-Glucose + D-Glucose 6-phosphate (R00837, EC 3.2.1.122, 3.2.1.93). Catalysed by trehalose-6-phosphate hydrolase: treC (ACBV55_02325); maltose-6'-phosphate glucosidase: ACBV55_17180.
* alpha,alpha'-Trehalose 6-phosphate => alpha,alpha-Trehalose. alpha,alpha'-Trehalose 6-phosphate + H2O <=> alpha,alpha-Trehalose + Orthophosphate (R02778, EC 3.1.3.12). Catalysed by trehalose 6-phosphate phosphatase: otsB (ACBV55_14120).
* alpha,alpha-Trehalose => alpha,alpha'-Trehalose 6-phosphate. alpha,alpha-Trehalose + Protein N(pi)-phospho-L-histidine <=> alpha,alpha'-Trehalose 6-phosphate + Protein histidine (R02780, EC 2.7.1.201). Catalysed by sugar PTS system EIIA component: crr (ACBV55_16630); trehalose PTS system EIIBC or EIIBCA component: treB (ACBV55_02330).
* Cellobiose => D-Glucose. Cellobiose + H2O <=> 2 D-Glucose (R00306, EC 3.2.1.21). Catalysed by beta-glucosidase: bglX (ACBV55_15390).
* Cellobiose => 6-Phospho-beta-D-glucosyl-(1,4)-D-glucose. Protein N(pi)-phospho-L-histidine + Cellobiose <=> Protein histidine + 6-Phospho-beta-D-glucosyl-(1,4)-D-glucose (R11172, EC 2.7.1.205). Catalysed by cellobiose PTS system EIIA component: ACBV55_01160; cellobiose PTS system EIIB component: ACBV55_01165, ACBV55_02825, ACBV55_18660; cellobiose PTS system EIIC component: ACBV55_02830, ACBV55_06805, ACBV55_18670.
* 6-Phospho-beta-D-glucosyl-(1,4)-D-glucose => D-Glucose 6-phosphate + D-Glucose. 6-Phospho-beta-D-glucosyl-(1,4)-D-glucose + H2O <=> D-Glucose + D-Glucose 6-phosphate (R00839, EC 3.2.1.86). Catalysed by 6-phospho-beta-glucosidase: ACBV55_13140; 6-phospho-beta-glucosidase: ACBV55_06800, ACBV55_12580, ACBV55_18665, ACBV55_18825.
* Cellodextrin => Cellobiose + D-Glucose. Cellodextrin + (n-2) H2O <=> (n-2) D-Glucose + Cellobiose (R02887, EC 3.2.1.21). Catalysed by beta-glucosidase: bglX.
* Starch <=> Dextrin + Maltose (R02112, EC 3.2.1.1). Catalysed by alpha-amylase: amyA (ACBV55_14295), ACBV55_21965; maltose alpha-D-glucosyltransferase / alpha-amylase: ACBV55_10815.
* Maltose => D-Glucose. Maltose + H2O <=> 2 D-Glucose (R00028, EC 3.2.1.20). Catalysed by alpha-glucosidase: malZ (ACBV55_04915), ACBV55_05900, ACBV55_06825.
* Maltose <=> alpha,alpha-Trehalose (R01557, EC 5.4.99.16). Catalysed by maltose alpha-D-glucosyltransferase / alpha-amylase: ACBV55_10815.
* Maltose => Maltose 6'-phosphate. Protein N(pi)-phospho-L-histidine + Maltose <=> Protein histidine + Maltose 6'-phosphate (R04111, EC 2.7.1.208). Catalysed by sugar PTS system EIIA component: crr; maltose/glucose PTS system EIICB component: malX (ACBV55_12555), ACBV55_17175.
* Maltose 6'-phosphate => D-Glucose + D-Glucose 6-phosphate. H2O + Maltose 6'-phosphate <=> D-Glucose + D-Glucose 6-phosphate (R00838, EC 3.2.1.122). Catalysed by maltose-6'-phosphate glucosidase: ACBV55_17180.
* Maltose => D-Glucose + Amylose. Amylose + n D-Glucose <=> n Maltose (R05196, EC 2.4.1.25). Catalysed by 4-alpha-glucanotransferase: malQ.
* Maltodextrin => Maltose. Maltodextrin + H2O <=> Maltose (R11262, EC 3.2.1.1). Catalysed by alpha-amylase: amyA, ACBV55_21965; maltose alpha-D-glucosyltransferase / alpha-amylase: ACBV55_10815.
* Sucrose => D-Glucose + D-Fructose. Sucrose + H2O <=> D-Fructose + D-Glucose (R00801, EC 3.2.1.20, 3.2.1.26). Catalysed by alpha-glucosidase: malZ, ACBV55_05900, ACBV55_06825; beta-fructofuranosidase: ACBV55_19920.
* D-Fructose => D-Fructose 6-phosphate. ATP + D-Fructose <=> ADP + D-Fructose 6-phosphate (R00760, EC 2.7.1.4). Catalysed by fructokinase: mak (ACBV55_04880), ACBV55_19905.
* Sucrose => Sucrose 6-phosphate. Sucrose + Protein N(pi)-phospho-L-histidine <=> Sucrose 6-phosphate + Protein histidine (R00811, EC 2.7.1.211). Catalysed by sucrose PTS system EIIBCA or EIIBC component: ACBV55_17355, ACBV55_19915.
* Sucrose 6-phosphate => D-Fructose + D-Glucose 6-phosphate. Sucrose 6-phosphate + H2O <=> D-Fructose + D-Glucose 6-phosphate (R03921, EC 3.2.1.26). Catalysed by beta-fructofuranosidase: ACBV55_19920.
* UDP-glucose => Cellulose. UDP-glucose + Cellulose <=> UDP + Cellulose (R02889, EC 2.4.1.12). Catalysed by cellulose synthase (UDP-forming): bcsA (ACBV55_11155), bcsA (ACBV55_21690).
* beta-D-Glucoside => D-Glucose. beta-D-Glucoside + H2O <=> D-Glucose + ROH (R03527, EC 3.2.1.21). Catalysed by beta-glucosidase: bglX.

This pathway is Starch and sucrose metabolism - Franconibacter pulveris.
KEGG pathway fpul00500
Class: Metabolism > Carbohydrate metabolism

[Modules complete in this genome]
* Trehalose biosynthesis, D-glucose-1P => trehalose (M00565)
* Glycogen degradation, glycogen => glucose-6P (M00855)
* Glycogen biosynthesis, glucose-1P => glycogen/starch (M00854)
